L-tryptophan biosynthesis in Brevirhabdus pacifica

Class: Amino-acid biosynthesis. Proteins placed by automatic annotation (unreviewed entries).

Sub-pathway: L-tryptophan from chorismate
Step 1 of 5: anthranilate synthase (EC 4.1.3.27). Genes: trpE (BV394_02780, A0A1U7DFP7)
  chorismate + L-glutamine = anthranilate + pyruvate + L-glutamate + H(+) [RHEA:21732]
Step 2 of 5: anthranilate phosphoribosyltransferase (EC 2.4.2.18). Genes: trpD (BV394_02795, A0A1U7DFW3)
  N-(5-phospho-beta-D-ribosyl)anthranilate + diphosphate = 5-phospho-alpha-D-ribose 1-diphosphate + anthranilate [RHEA:11768]
Step 3 of 5: phosphoribosylanthranilate isomerase (EC 5.3.1.24). Genes: trpF (BV394_12575, A0A1U7DKE6)
  N-(5-phospho-beta-D-ribosyl)anthranilate = 1-(2-carboxyphenylamino)-1-deoxy-D-ribulose 5-phosphate [RHEA:21540]
Step 4 of 5: indole-3-glycerol-phosphate synthase (EC 4.1.1.48). Genes: trpC (BV394_02800, A0A1U7DFK7)
  1-(2-carboxyphenylamino)-1-deoxy-D-ribulose 5-phosphate + H(+) = (1S,2R)-1-C-(indol-3-yl)glycerol 3-phosphate + CO2 + H2O [RHEA:23476]
Step 5 of 5: tryptophan synthase (EC 4.2.1.20). Genes: trpA (BV394_12615, A0A1U7DKB7), trpB (BV394_12580, A0A1U7DKG5)
  (1S,2R)-1-C-(indol-3-yl)glycerol 3-phosphate + L-serine = D-glyceraldehyde 3-phosphate + L-tryptophan + H2O [RHEA:10532]
